One subsystem of AGORA2 Bacillus massiliosenegalensis JC6, a genome-scale metabolic model of Bacillus massiliosenegalensis JC6, version 2.01: 137 reactions and 179 genes (part 2 of 2).

68. Glycerol Transport via Channel
   Glycerol [cytosol] <-> Glycerol [extracellular space]
   Genes: BMSHG_RS09315 or BMSHG_RS05305

69. Glycyl-L-glutamine transport via ABC system
   ATP [cytosol] + Glycyl-L-glutamine [extracellular space] + H2O [cytosol] -> ADP [cytosol] + Glycyl-L-glutamine [cytosol] + H+ [cytosol] + phosphate [cytosol]
   Genes: (BMSHG_RS13450 or BMSHG_RS19135 or BMSHG_RS23115 or BMSHG_RS04485 or BMSHG_RS03875 or BMSHG_RS00520 or BMSHG_RS01485 or BMSHG_RS04430 or BMSHG_RS07165) or (BMSHG_RS03850 or BMSHG_RS04475 or BMSHG_RS00530 or BMSHG_RS04440) or (BMSHG_RS04490 or BMSHG_RS03880 or BMSHG_RS19140 or BMSHG_RS04435 or BMSHG_RS13455 or BMSHG_RS01490 or BMSHG_RS23120) or BMSHG_RS13445 or (BMSHG_RS19130 or BMSHG_RS04470 or BMSHG_RS03865 or BMSHG_RS04450 or BMSHG_RS00540 or BMSHG_RS01505)

70. Glycyl-L-glutamate transport via ABC system
   ATP [cytosol] + Glycyl-L-glutamate [extracellular space] + H2O [cytosol] -> ADP [cytosol] + Glycyl-L-glutamate [cytosol] + H+ [cytosol] + phosphate [cytosol]
   Genes: (BMSHG_RS23115 or BMSHG_RS19135 or BMSHG_RS13450 or BMSHG_RS04485 or BMSHG_RS00520 or BMSHG_RS03875 or BMSHG_RS01485 or BMSHG_RS04430 or BMSHG_RS07165) or (BMSHG_RS00530 or BMSHG_RS04440 or BMSHG_RS04475 or BMSHG_RS03850) or (BMSHG_RS19140 or BMSHG_RS04435 or BMSHG_RS01490 or BMSHG_RS13455 or BMSHG_RS23120 or BMSHG_RS04490 or BMSHG_RS03880) or BMSHG_RS13445 or (BMSHG_RS04470 or BMSHG_RS03865 or BMSHG_RS19130 or BMSHG_RS01505 or BMSHG_RS00540 or BMSHG_RS04450)

71. Transport of Glycylleucine by the Apical Pept1 Amino Acid Transporters
   Glycylleucine [extracellular space] + H+ [extracellular space] -> Glycylleucine [cytosol] + H+ [cytosol]
   Genes: (BMSHG_RS04485 or BMSHG_RS19135 or BMSHG_RS13450 or BMSHG_RS23115 or BMSHG_RS04430 or BMSHG_RS07165 or BMSHG_RS00520 or BMSHG_RS03875 or BMSHG_RS01485) or (BMSHG_RS03850 or BMSHG_RS04475 or BMSHG_RS04440 or BMSHG_RS00530) or (BMSHG_RS13455 or BMSHG_RS01490 or BMSHG_RS23120 or BMSHG_RS19140 or BMSHG_RS04435 or BMSHG_RS03880 or BMSHG_RS04490) or BMSHG_RS13445 or (BMSHG_RS01505 or BMSHG_RS00540 or BMSHG_RS04450 or BMSHG_RS03865 or BMSHG_RS04470 or BMSHG_RS19130)

72. Glycyl-L-methionine transport via ABC system
   ATP [cytosol] + Glycyl-L-methionine [extracellular space] + H2O [cytosol] -> ADP [cytosol] + Glycyl-L-methionine [cytosol] + H+ [cytosol] + phosphate [cytosol]
   Genes: (BMSHG_RS13450 or BMSHG_RS19135 or BMSHG_RS23115 or BMSHG_RS04485 or BMSHG_RS03875 or BMSHG_RS00520 or BMSHG_RS01485 or BMSHG_RS04430 or BMSHG_RS07165) or (BMSHG_RS04440 or BMSHG_RS00530 or BMSHG_RS04475 or BMSHG_RS03850) or (BMSHG_RS03880 or BMSHG_RS04490 or BMSHG_RS23120 or BMSHG_RS13455 or BMSHG_RS01490 or BMSHG_RS04435 or BMSHG_RS19140) or BMSHG_RS13445 or (BMSHG_RS01505 or BMSHG_RS00540 or BMSHG_RS04450 or BMSHG_RS03865 or BMSHG_RS04470 or BMSHG_RS19130)

73. Glycyl-L-phenylalanine transport via ABC system
   ATP [cytosol] + Glycylphenylalanine [extracellular space] + H2O [cytosol] -> ADP [cytosol] + Glycylphenylalanine [cytosol] + H+ [cytosol] + phosphate [cytosol]
   Genes: (BMSHG_RS07165 or BMSHG_RS04430 or BMSHG_RS01485 or BMSHG_RS03875 or BMSHG_RS00520 or BMSHG_RS04485 or BMSHG_RS23115 or BMSHG_RS19135 or BMSHG_RS13450) or (BMSHG_RS04475 or BMSHG_RS03850 or BMSHG_RS04440 or BMSHG_RS00530) or (BMSHG_RS04490 or BMSHG_RS03880 or BMSHG_RS04435 or BMSHG_RS19140 or BMSHG_RS23120 or BMSHG_RS13455 or BMSHG_RS01490) or BMSHG_RS13445 or (BMSHG_RS19130 or BMSHG_RS04470 or BMSHG_RS03865 or BMSHG_RS00540 or BMSHG_RS04450 or BMSHG_RS01505)

74. Glycyl-L-proline transport via ABC system
   ATP [cytosol] + Glycylproline [extracellular space] + H2O [cytosol] -> ADP [cytosol] + Glycylproline [cytosol] + H+ [cytosol] + phosphate [cytosol]
   Genes: (BMSHG_RS04485 or BMSHG_RS23115 or BMSHG_RS13450 or BMSHG_RS19135 or BMSHG_RS04430 or BMSHG_RS07165 or BMSHG_RS03875 or BMSHG_RS00520 or BMSHG_RS01485) or (BMSHG_RS00530 or BMSHG_RS04440 or BMSHG_RS03850 or BMSHG_RS04475) or (BMSHG_RS03880 or BMSHG_RS04490 or BMSHG_RS13455 or BMSHG_RS01490 or BMSHG_RS23120 or BMSHG_RS19140 or BMSHG_RS04435) or BMSHG_RS13445 or (BMSHG_RS00540 or BMSHG_RS04450 or BMSHG_RS01505 or BMSHG_RS19130 or BMSHG_RS04470 or BMSHG_RS03865)

75. Glycyl-L-tyrosine transport via ABC system
   ATP [cytosol] + Glycyl-L-tyrosine [extracellular space] + H2O [cytosol] -> ADP [cytosol] + Glycyl-L-tyrosine [cytosol] + H+ [cytosol] + phosphate [cytosol]
   Genes: (BMSHG_RS07165 or BMSHG_RS04430 or BMSHG_RS01485 or BMSHG_RS00520 or BMSHG_RS03875 or BMSHG_RS04485 or BMSHG_RS19135 or BMSHG_RS13450 or BMSHG_RS23115) or (BMSHG_RS04475 or BMSHG_RS03850 or BMSHG_RS04440 or BMSHG_RS00530) or (BMSHG_RS23120 or BMSHG_RS13455 or BMSHG_RS01490 or BMSHG_RS04435 or BMSHG_RS19140 or BMSHG_RS03880 or BMSHG_RS04490) or BMSHG_RS13445 or (BMSHG_RS01505 or BMSHG_RS00540 or BMSHG_RS04450 or BMSHG_RS04470 or BMSHG_RS03865 or BMSHG_RS19130)

76. H2O Transport via Diffusion
   H2O [extracellular space] <-> H2O [cytosol]

77. Heme transport via ABC system, EC 3.6.3.41
   ATP [cytosol] + H2O [cytosol] + Protoheme [extracellular space] -> ADP [cytosol] + H+ [cytosol] + Protoheme [cytosol] + phosphate [cytosol]

78. Mercury (Hg+2) ABC transporter
   ATP [cytosol] + H2O [cytosol] + Hg2+ [cytosol] -> ADP [cytosol] + H+ [cytosol] + Hg2+ [extracellular space] + phosphate [cytosol]
   Genes: BMSHG_RS21870 or BMSHG_RS20320 or BMSHG_RS19885 or BMSHG_RS14945 or BMSHG_RS07195 or BMSHG_RS21770 or BMSHG_RS21845 or BMSHG_RS06500 or BMSHG_RS06465

79. L-histidine transport via ABC system, EC 3.6.3.21
   ATP [cytosol] + H2O [cytosol] + L-histidine [extracellular space] -> ADP [cytosol] + H+ [cytosol] + L-histidine [cytosol] + phosphate [cytosol]
   Genes: BMSHG_RS15205

80. Hypoxanthine Transport
   Hypoxanthine [extracellular space] <-> Hypoxanthine [cytosol]
   Genes: BMSHG_RS05475

81. L-isoleucine reversible transport via proton symport
   H+ [extracellular space] + L-isoleucine [extracellular space] <-> H+ [cytosol] + L-isoleucine [cytosol]
   Genes: BMSHG_RS22510

82. L-leucine reversible transport via proton symport
   H+ [extracellular space] + L-leucine [extracellular space] <-> H+ [cytosol] + L-leucine [cytosol]
   Genes: BMSHG_RS22510

83. L-lysine transport out via proton antiport reversible
   H+ [extracellular space] + L-lysine [cytosol] <-> H+ [cytosol] + L-lysine [extracellular space]
   Genes: BMSHG_RS17805 or BMSHG_RS09195 or BMSHG_RS17740

84. L-Lactate Reversible Transport via Proton Symport
   H+ [extracellular space] + L-lactate [extracellular space] <-> H+ [cytosol] + L-lactate [cytosol]
   Genes: BMSHG_RS19075 or BMSHG_RS03395

85. na1[c]/malate symporter
   L-malate [extracellular space] + Sodium [extracellular space] <-> L-malate [cytosol] + Sodium [cytosol]
   Genes: BMSHG_RS07115

86. L-malate reversible transport via proton symport
   H+ [extracellular space] + L-malate [extracellular space] <-> H+ [cytosol] + L-malate [cytosol]
   Genes: BMSHG_RS07115

87. maltohexaose transport via ABC system
   ATP [cytosol] + H2O [cytosol] + Maltohexaose [extracellular space] -> ADP [cytosol] + H+ [cytosol] + Maltohexaose [cytosol] + phosphate [cytosol]
   Genes: BMSHG_RS24000 or BMSHG_RS23995 or BMSHG_RS09055 or BMSHG_RS24005

88. Maltotriose transport via ABC system, EC 3.6.3
   ATP [cytosol] + H2O [cytosol] + maltotriose [extracellular space] -> ADP [cytosol] + H+ [cytosol] + maltotriose [cytosol] + phosphate [cytosol]
   Genes: BMSHG_RS24005 and BMSHG_RS24000 and BMSHG_RS09055 and BMSHG_RS23995

89. maltose transport via ABC system, EC 3.6.3.19
   ATP [cytosol] + H2O [cytosol] + Maltose [extracellular space] -> ADP [cytosol] + H+ [cytosol] + Maltose [cytosol] + phosphate [cytosol]
   Genes: BMSHG_RS09055 or (BMSHG_RS23815 or BMSHG_RS09055 or BMSHG_RS17065) or (BMSHG_RS23995 and BMSHG_RS24000 and BMSHG_RS24005)

90. maltose transport via PEP:Pyr PTS
   Maltose [extracellular space] + Phosphoenolpyruvate [cytosol] -> Maltose 6-phosphate [cytosol] + Pyruvate [cytosol]
   Genes: unknown gene and (BMSHG_RS09135 or BMSHG_RS06115 or BMSHG_RS24060) and BMSHG_RS03245 and (BMSHG_RS24060 or BMSHG_RS09135 or BMSHG_RS06115)

91. D-mannose transport via PEP:Pyr PTS
   D-Mannose [extracellular space] + Phosphoenolpyruvate [cytosol] -> D-Mannose 6-phosphate [cytosol] + Pyruvate [cytosol]
   Genes: unknown gene and BMSHG_RS03245 and unknown genes

92. L-methionyl-L-alanine transport via ABC system
   ATP [cytosol] + H2O [cytosol] + L-methionyl-L-alanine [extracellular space] -> ADP [cytosol] + H+ [cytosol] + L-methionyl-L-alanine [cytosol] + phosphate [cytosol]
   Genes: (BMSHG_RS13450 or BMSHG_RS19135 or BMSHG_RS23115 or BMSHG_RS04485 or BMSHG_RS03875 or BMSHG_RS00520 or BMSHG_RS01485 or BMSHG_RS04430 or BMSHG_RS07165) or (BMSHG_RS00530 or BMSHG_RS04440 or BMSHG_RS03850 or BMSHG_RS04475) or (BMSHG_RS03880 or BMSHG_RS04490 or BMSHG_RS23120 or BMSHG_RS01490 or BMSHG_RS13455 or BMSHG_RS04435 or BMSHG_RS19140) or BMSHG_RS13445 or (BMSHG_RS19130 or BMSHG_RS03865 or BMSHG_RS04470 or BMSHG_RS00540 or BMSHG_RS04450 or BMSHG_RS01505)

93. D-methionine transport via ABC system
   ATP [cytosol] + H2O [cytosol] + D-Methionine [extracellular space] -> ADP [cytosol] + H+ [cytosol] + D-Methionine [cytosol] + phosphate [cytosol]
   Genes: unknown gene and (BMSHG_RS19720 or BMSHG_RS17410 or BMSHG_RS06060 or BMSHG_RS14490) and (BMSHG_RS06050 or BMSHG_RS14495 or BMSHG_RS19715 or BMSHG_RS17405)

94. L-methionine S-oxide transport via ABC system
   ATP [cytosol] + H2O [cytosol] + L-Methionine Sulfoxide [extracellular space] -> ADP [cytosol] + H+ [cytosol] + L-Methionine Sulfoxide [cytosol] + phosphate [cytosol]
   Genes: unknown gene and (BMSHG_RS14495 or BMSHG_RS06050 or BMSHG_RS19715 or BMSHG_RS17405) and (BMSHG_RS14490 or BMSHG_RS19720 or BMSHG_RS17410 or BMSHG_RS06060)

95. L-methionine R-oxide transport via ABC system
   ATP [cytosol] + H2O [cytosol] + L-methionine-R-sulfoxide [extracellular space] -> ADP [cytosol] + H+ [cytosol] + L-methionine-R-sulfoxide [cytosol] + phosphate [cytosol]
   Genes: unknown gene and (BMSHG_RS17405 or BMSHG_RS19715 or BMSHG_RS06050 or BMSHG_RS14495) and (BMSHG_RS19720 or BMSHG_RS17410 or BMSHG_RS06060 or BMSHG_RS14490)

96. L-methionine transport via ABC system
   ATP [cytosol] + H2O [cytosol] + L-methionine [extracellular space] -> ADP [cytosol] + H+ [cytosol] + L-methionine [cytosol] + phosphate [cytosol]
   Genes: (BMSHG_RS14495 or BMSHG_RS06050 or BMSHG_RS17405 or BMSHG_RS19715) and (BMSHG_RS14490 or BMSHG_RS17410 or BMSHG_RS06060 or BMSHG_RS19720) and unknown gene

97. magnesium transport via ABC system, EC 3.6.3.2
   ATP [cytosol] + H2O [cytosol] + magnesium [extracellular space] -> ADP [cytosol] + H+ [cytosol] + magnesium [cytosol] + phosphate [cytosol]

98. mannitol transport via PEP:Pyr PTS
   D-Mannitol [extracellular space] + Phosphoenolpyruvate [cytosol] -> D-Mannitol 1-phosphate [cytosol] + Pyruvate [cytosol]
   Genes: unknown gene and BMSHG_RS24615 and BMSHG_RS24615 and unknown gene and BMSHG_RS03245

99. manganese transport via ABC system, EC 3.6.3.35
   ATP [cytosol] + H2O [cytosol] + Mn2+ [extracellular space] -> ADP [cytosol] + H+ [cytosol] + Mn2+ [cytosol] + phosphate [cytosol]
   Genes: BMSHG_RS18270 and BMSHG_RS18260 and BMSHG_RS18275 and BMSHG_RS18265

100. molybdate transport via ABC system, EC 3.6.3.29
   ATP [cytosol] + H2O [cytosol] + Molybdate [extracellular space] -> ADP [cytosol] + H+ [cytosol] + Molybdate [cytosol] + phosphate [cytosol]
   Genes: BMSHG_RS12725

101. sodium transport out via proton antiport
   H+ [extracellular space] + Sodium [cytosol] -> H+ [cytosol] + Sodium [extracellular space]
   Genes: (BMSHG_RS05855 or BMSHG_RS20935 or BMSHG_RS19655 or BMSHG_RS04335) or (BMSHG_RS15325 and (BMSHG_RS04335 or BMSHG_RS19655 or BMSHG_RS20935 or BMSHG_RS05855))

102. Transport of Ammonium ion, EC 3.2.1.18
   Ammonium [extracellular space] <-> Ammonium [cytosol]

103. NMN permease
   NMN [extracellular space] -> NMN [cytosol]

104. nitrite transport in via proton symport, reversible
   H+ [extracellular space] + Nitrite [extracellular space] <-> H+ [cytosol] + Nitrite [cytosol]
   Genes: BMSHG_RS17155

105. nitrate transport in via proton symport
   H+ [extracellular space] + Nitrate [extracellular space] -> H+ [cytosol] + Nitrate [cytosol]
   Genes: BMSHG_RS17155

106. O2 transport in via diffusion
   O2 [extracellular space] -> O2 [cytosol]

107. Oxalate secretion by diffusion
   oxalate(2-) [cytosol] -> oxalate(2-) [extracellular space]

108. Lead (Pb+2) ABC transporter
   ATP [cytosol] + H2O [cytosol] + Lead [cytosol] -> ADP [cytosol] + H+ [cytosol] + Lead [extracellular space] + phosphate [cytosol]
   Genes: BMSHG_RS21845 or BMSHG_RS06500 or BMSHG_RS06465 or BMSHG_RS19885 or BMSHG_RS20320 or BMSHG_RS21870 or BMSHG_RS21770 or BMSHG_RS14945 or BMSHG_RS07195

109. phosphate transport via ABC system, EC 3.6.3.27
   ATP [cytosol] + H2O [cytosol] + phosphate [extracellular space] -> ADP [cytosol] + H+ [cytosol] + 2 phosphate [cytosol]
   Genes: (BMSHG_RS11065 or BMSHG_RS00505) and (BMSHG_RS11060 or BMSHG_RS00500) and (BMSHG_RS11055 or BMSHG_RS00495) and (BMSHG_RS11050 or BMSHG_RS00490)

110. PIt7ir
   3 Sodium [extracellular space] + phosphate [extracellular space] -> 3 Sodium [cytosol] + phosphate [cytosol]
   Genes: BMSHG_RS11100 or BMSHG_RS11310

111. Pantothenate sodium symporter
   Sodium [extracellular space] + (R)-Pantothenate [extracellular space] -> Sodium [cytosol] + (R)-Pantothenate [cytosol]
   Genes: BMSHG_RS15050

112. 3-phenylpropionate transport via proton symport, reversible
   H+ [extracellular space] + Phenylpropanoate [extracellular space] <-> H+ [cytosol] + Phenylpropanoate [cytosol]
   Genes: BMSHG_RS09250

113. L-proline transport via ABC system
   ATP [cytosol] + H2O [cytosol] + L-proline [extracellular space] -> ADP [cytosol] + H+ [cytosol] + phosphate [cytosol] + L-proline [cytosol]
   Genes: (BMSHG_RS14615 or BMSHG_RS09270) or (BMSHG_RS14610 or BMSHG_RS09275)

114. proline transporter
   Sodium [extracellular space] + L-proline [extracellular space] <-> Sodium [cytosol] + L-proline [cytosol]
   Genes: BMSHG_RS16170

115. Putrescine-ABC transport, EC 3.6.3.31
   ATP [cytosol] + H2O [cytosol] + Putrescine [extracellular space] -> ADP [cytosol] + H+ [cytosol] + phosphate [cytosol] + Putrescine [cytosol]
   Genes: unknown gene and BMSHG_RS13735 and BMSHG_RS13730 and unknown gene and BMSHG_RS13740 and BMSHG_RS13745 and unknown gene

116. riboflavin transport in via proton symport reversible
   H+ [extracellular space] + Riboflavin [extracellular space] <-> H+ [cytosol] + Riboflavin [cytosol]
   Genes: BMSHG_RS10170

117. salicin transport via PEP:Pyr PTS
   Phosphoenolpyruvate [cytosol] + Salicin [extracellular space] -> Pyruvate [cytosol] + Salicin 6-phosphate [cytosol]
   Genes: BMSHG_RS20345 and BMSHG_RS03245 and BMSHG_RS20345 and unknown gene and BMSHG_RS20345

118. D sorbitol transport via PEPPyr PTS
   Phosphoenolpyruvate [cytosol] + D-glucitol [extracellular space] -> Pyruvate [cytosol] + D-Sorbitol 6-phosphate [cytosol]
   Genes: unknown gene and BMSHG_RS03245 and unknown genes

119. L-serine reversible transport via proton symport
   H+ [extracellular space] + L-serine [extracellular space] <-> H+ [cytosol] + L-serine [cytosol]

120. sulfate transport in via proton symport
   H+ [extracellular space] + sulfate [extracellular space] <-> H+ [cytosol] + sulfate [cytosol]
   Genes: BMSHG_RS26755 or (BMSHG_RS09040 or BMSHG_RS20370 or BMSHG_RS22975 or BMSHG_RS22965)

121. spermidine transport via ABC system, EC 3.6.3.31
   ATP [cytosol] + H2O [cytosol] + Spermidine [extracellular space] -> ADP [cytosol] + H+ [cytosol] + phosphate [cytosol] + Spermidine [cytosol]
   Genes: BMSHG_RS13740 and BMSHG_RS13745 and unknown genes and BMSHG_RS13735 and BMSHG_RS13730 and unknown gene

122. succinate transport via proton symport
   H+ [extracellular space] + Succinate [extracellular space] <-> H+ [cytosol] + Succinate [cytosol]

123. sucrose transport via PEP:Pyr PTS, EC 2.7.1.69
   Phosphoenolpyruvate [cytosol] + Sucrose [extracellular space] -> Pyruvate [cytosol] + Sucrose 6-phosphate [cytosol]
   Genes: unknown gene and BMSHG_RS20355 and BMSHG_RS03245 and BMSHG_RS20355

124. Thiamine Transport in via Proton Antiport
   H+ [cytosol] + Thiamin [extracellular space] <-> H+ [extracellular space] + Thiamin [cytosol]

125. trehalose transport via PEP:Pyr PTS, EC 2.7.1.69
   Phosphoenolpyruvate [cytosol] + Trehalose [extracellular space] -> Pyruvate [cytosol] + alpha,alpha-Trehalose 6-phosphate [cytosol]
   Genes: unknown gene and BMSHG_RS08945 and BMSHG_RS03245 and BMSHG_RS08945

126. L-tryptophan reversible transport via proton symport
   H+ [extracellular space] + L-tryptophan [extracellular space] <-> H+ [cytosol] + L-tryptophan [cytosol]
   Genes: BMSHG_RS05020

127. uracil transport in via proton symport
   H+ [extracellular space] + uracil [extracellular space] -> H+ [cytosol] + uracil [cytosol]
   Genes: BMSHG_RS02495

128. L-valine reversible transport via proton symport
   H+ [extracellular space] + L-valine [extracellular space] <-> H+ [cytosol] + L-valine [cytosol]
   Genes: BMSHG_RS22510

129. xanthine transport in via proton symport
   H+ [extracellular space] + Xanthine [extracellular space] -> H+ [cytosol] + Xanthine [cytosol]
   Genes: BMSHG_RS22415

130. D-xylose transport via ABC system
   ATP [cytosol] + H2O [cytosol] + aldehydo-D-xylose [extracellular space] -> ADP [cytosol] + H+ [cytosol] + phosphate [cytosol] + aldehydo-D-xylose [cytosol]
   Genes: BMSHG_RS03675 and unknown genes

131. Major Facilitator (Mfs) Tcdb:2.A.18.6.3
   L-glutamate [extracellular space] + Sodium [extracellular space] -> L-glutamate [cytosol] + Sodium [cytosol]
   Genes: BMSHG_RS20925 or BMSHG_RS11685 or BMSHG_RS07965

132. Y+Lat2 Utilized Transport
   L-arginine [extracellular space] + Ornithine [cytosol] <-> L-arginine [cytosol] + Ornithine [extracellular space]
   Genes: BMSHG_RS05905 or BMSHG_RS05990

133. Major Facilitator(MFS) TCDB:2.A.1.14.6
   Chloride [extracellular space] <-> Chloride [cytosol]

134. Copper transport via ABC system, EC 3.6.3.4
   ATP [cytosol] + Cu2+ [extracellular space] + H2O [cytosol] -> ADP [cytosol] + Cu2+ [cytosol] + H+ [cytosol] + phosphate [cytosol]
   Genes: BMSHG_RS06465 or BMSHG_RS06500 or BMSHG_RS21845 or BMSHG_RS21770 or BMSHG_RS07195 or BMSHG_RS14945 or BMSHG_RS19885 or BMSHG_RS21870 or BMSHG_RS20320

135. Copper export via ATPase, EC 3.6.3, 3.6.3.4
   ATP [cytosol] + Cu2+ [cytosol] + H2O [cytosol] -> ADP [cytosol] + Cu2+ [extracellular space] + H+ [cytosol] + phosphate [cytosol]
   Genes: BMSHG_RS21845 or BMSHG_RS06500 or BMSHG_RS06465 or BMSHG_RS20320 or BMSHG_RS21870 or BMSHG_RS19885 or BMSHG_RS14945 or BMSHG_RS07195 or BMSHG_RS21770

136. D-ribose transport out via ABC system
   ATP [cytosol] + H2O [cytosol] + D-ribose [cytosol] -> ADP [cytosol] + H+ [cytosol] + phosphate [cytosol] + D-ribose [extracellular space]
   Genes: unknown genes and BMSHG_RS00250 and BMSHG_RS00245

137. D-ribose transport via ABC system, EC 3.6.3.17
   ATP [cytosol] + H2O [cytosol] + D-ribose [extracellular space] -> ADP [cytosol] + H+ [cytosol] + phosphate [cytosol] + D-ribose [cytosol]
   Genes: BMSHG_RS00245 and unknown genes and BMSHG_RS00250

Subsystem: Transport, extracellular